Organism: Cereibacter changlensis JA139. Proteins placed by automatic annotation (unreviewed entries).

Sub-pathway: heme O from protoheme
Step 1 of 1: heme o synthase (EC 2.5.1.141). Genes: ctaB (C5F48_09935, A0A2T4JVG3)
  heme b + (2E,6E)-farnesyl diphosphate + H2O = Fe(II)-heme o + diphosphate [RHEA:28070]

Pathway: heme O biosynthesis (porphyrin-containing compound metabolism) in Cereibacter changlensis JA139.
